MapMan bin: Cell division > cell cycle organisation > metaphase to anaphase transition > transcription factor (DEL)
Species: Solanum lycopersicum
Database: MapMan bin assignment (MapMan store resource 539)
Identifier: 13.2.4.2
Parent bin: Cell division > cell cycle organisation > metaphase to anaphase transition

Genes assigned to this bin (2):
- LOC101259523 (E2F transcription factor-like E2FE)
- LOC101264581 (E2F transcription factor-like E2FF)
